Shigellosis - Serratia surfactantfaciens
KEGG pathway ssur05131
Organism: Serratia surfactantfaciens (Prokaryotes > Bacteria > Enterobacteria > Serratia)
The steps and any description are KEGG's general ones. This genome's genes are matched to them by orthology.
Only part of this genome's gene assignments is listed here.
Class: Human Diseases > Infectious disease: bacterial

Shigellosis, or bacillary dysentery, is an intestinal infection caused by Shigella, a genus of enterobacteria. Shigella are potential food-borne pathogens that are capable of colonizing the intestinal epithelium by exploiting epithelial-cell functions and circumventing the host innate immune response. During basolateral entry into the host-cell cytoplasm, Shigella deliver a subset of effectors into the host cells through the type III secretion system. The effectors induce membrane ruffling through the stimulation of the Rac1-WAVE-Arp2/3 pathway, enabling bacterial entry into the epithelial cells. During multiplication within the cells, Shigella secrete another subset of effectors. VirG induces actin polymerization at one pole of the bacteria, allowing the bacteria to spread intracellularly and to infect adjacent cells. OspF, OspG and IpaH(9.8) downregulate the production of proinflammatory cytokines such as IL-8, helping bacteria circumvent the innate immune response.

## Genes
ATE40_011265: flagellin [K02406]
ATE40_004315: pilus assembly protein [K07345]
ATE40_005565: fimbrial protein [K07345]
ATE40_006560: fimbrial protein [K07345]
ATE40_012230: adhesin [K07345]
